Pectin degradation in Cetobacterium ceti

Class: Glycan metabolism. Proteins placed by automatic annotation (unreviewed entries).

Sub-pathway: 2-dehydro-3-deoxy-D-gluconate from pectin
Step 4 of 5: 5-dehydro-4-deoxy-D-glucuronate isomerase (EC 5.3.1.17). Genes: kduI (SAMN02745174_01303, A0A1T4MSZ1)
  5-dehydro-4-deoxy-D-glucuronate = 3-deoxy-D-glycero-2,5-hexodiulosonate [RHEA:23896]
